Lipid metabolism > sphingolipid biosynthesis > sphingoid long-chain base kinase
Trochodendron aralioides, MapMan bin assignment (PLAZA 5.0)

Identifier: 5.4.8
Parent bin: Lipid metabolism > sphingolipid biosynthesis

Genes assigned to this bin (2):
- TAR374G0400
- TAR375G0344
